# Purine metabolism - Pseudonocardia sp. EC080619-01
KEGG pathway pecq00230
Organism: Pseudonocardia sp. EC080619-01 (Prokaryotes > Bacteria > Actinomycetota > Pseudonocardia)
Genes are placed on KEGG's reference pathway by orthology. The organism may not use every step.
Class: Metabolism > Nucleotide metabolism

## De novo purine biosynthesis, PRPP + glutamine => IMP (module M00048, complete in this genome)
Step 1: 5-Phospho-alpha-D-ribose 1-diphosphate + L-Glutamine => 5-Phosphoribosylamine. 5-Phosphoribosylamine + Diphosphate + L-Glutamate <=> L-Glutamine + 5-Phospho-alpha-D-ribose 1-diphosphate + H2O (R01072, EC 2.4.2.14). Catalysed by amidophosphoribosyltransferase: AD017_11265.
Step 2: 5-Phosphoribosylamine => 5'-Phosphoribosylglycinamide. ATP + 5-Phosphoribosylamine + Glycine <=> ADP + Orthophosphate + 5'-Phosphoribosylglycinamide (R04144, EC 6.3.4.13). Catalysed by phosphoribosylamine---glycine ligase: AD017_11390.
Step 3: 5'-Phosphoribosylglycinamide => 5'-Phosphoribosyl-N-formylglycinamide. 10-Formyltetrahydrofolate + 5'-Phosphoribosylglycinamide <=> Tetrahydrofolate + 5'-Phosphoribosyl-N-formylglycinamide (R04325, EC 2.1.2.2). Catalysed by phosphoribosylglycinamide formyltransferase 1: AD017_17700. Alternatively: Formate + ATP + 5'-Phosphoribosylglycinamide <=> ADP + Orthophosphate + 5'-Phosphoribosyl-N-formylglycinamide (R06974, EC 6.3.1.21). Catalysed by phosphoribosylglycinamide formyltransferase 2: AD017_24825.
Step 4: 5'-Phosphoribosyl-N-formylglycinamide => 2-(Formamido)-N1-(5'-phosphoribosyl)acetamidine. ATP + 5'-Phosphoribosyl-N-formylglycinamide + L-Glutamine + H2O <=> ADP + Orthophosphate + 2-(Formamido)-N1-(5'-phosphoribosyl)acetamidine + L-Glutamate (R04463, EC 6.3.5.3). Catalysed by phosphoribosylformylglycinamidine synthase subunit PurS: AD017_11285; phosphoribosylformylglycinamidine synthase subunit PurQ / glutaminase: AD017_11280; phosphoribosylformylglycinamidine synthase subunit PurL: AD017_11275.
Step 5: 2-(Formamido)-N1-(5'-phosphoribosyl)acetamidine => Aminoimidazole ribotide. ATP + 2-(Formamido)-N1-(5'-phosphoribosyl)acetamidine <=> ADP + Orthophosphate + Aminoimidazole ribotide (R04208, EC 6.3.3.1). Catalysed by phosphoribosylformylglycinamidine cyclo-ligase: AD017_11260.
Step 6: Aminoimidazole ribotide => 5-Carboxyamino-1-(5-phospho-D-ribosyl)imidazole. ATP + Aminoimidazole ribotide + HCO3- <=> ADP + Orthophosphate + 5-Carboxyamino-1-(5-phospho-D-ribosyl)imidazole (R07404, EC 6.3.4.18). Catalysed by 5-(carboxyamino)imidazole ribonucleotide synthase: AD017_18045.
Step 7: 5-Carboxyamino-1-(5-phospho-D-ribosyl)imidazole <=> 1-(5-Phospho-D-ribosyl)-5-amino-4-imidazolecarboxylate (R07405, EC 5.4.99.18). Catalysed by 5-(carboxyamino)imidazole ribonucleotide mutase: AD017_18050.
Step 8: 1-(5-Phospho-D-ribosyl)-5-amino-4-imidazolecarboxylate <=> 1-(5'-Phosphoribosyl)-5-amino-4-(N-succinocarboxamide)-imidazole. ATP + 1-(5-Phospho-D-ribosyl)-5-amino-4-imidazolecarboxylate + L-Aspartate <=> ADP + Orthophosphate + 1-(5'-Phosphoribosyl)-5-amino-4-(N-succinocarboxamide)-imidazole (R04591, EC 6.3.2.6). Catalysed by phosphoribosylaminoimidazole-succinocarboxamide synthase: AD017_11350.
Step 9: 1-(5'-Phosphoribosyl)-5-amino-4-(N-succinocarboxamide)-imidazole <=> 1-(5'-Phosphoribosyl)-5-amino-4-imidazolecarboxamide. 1-(5'-Phosphoribosyl)-5-amino-4-(N-succinocarboxamide)-imidazole <=> Fumarate + 1-(5'-Phosphoribosyl)-5-amino-4-imidazolecarboxamide (R04559, EC 4.3.2.2). Catalysed by adenylosuccinate lyase: AD017_11355.
Step 10: 1-(5'-Phosphoribosyl)-5-amino-4-imidazolecarboxamide => 1-(5'-Phosphoribosyl)-5-formamido-4-imidazolecarboxamide. 10-Formyltetrahydrofolate + 1-(5'-Phosphoribosyl)-5-amino-4-imidazolecarboxamide <=> Tetrahydrofolate + 1-(5'-Phosphoribosyl)-5-formamido-4-imidazolecarboxamide (R04560, EC 2.1.2.3). Catalysed by phosphoribosylaminoimidazolecarboxamide formyltransferase / IMP cyclohydrolase: purH (AD017_17705).
Step 11: 1-(5'-Phosphoribosyl)-5-formamido-4-imidazolecarboxamide <=> IMP. IMP + H2O <=> 1-(5'-Phosphoribosyl)-5-formamido-4-imidazolecarboxamide (R01127, EC 3.5.4.10). Catalysed by phosphoribosylaminoimidazolecarboxamide formyltransferase / IMP cyclohydrolase: purH.

## Guanine ribonucleotide biosynthesis, IMP => GDP,GTP (module M00050, complete in this genome)
Step 1: IMP => Xanthosine 5'-phosphate. IMP + NAD+ + H2O <=> Xanthosine 5'-phosphate + NADH + H+ (R01130, EC 1.1.1.205). Catalysed by IMP dehydrogenase: AD017_17580, AD017_17595.
Step 2: Xanthosine 5'-phosphate => GMP. ATP + Xanthosine 5'-phosphate + Ammonia <=> AMP + Diphosphate + GMP (R01230, EC 6.3.5.2). Catalysed by GMP synthase (glutamine-hydrolysing): guaA (AD017_17625). Alternatively: ATP + Xanthosine 5'-phosphate + L-Glutamine + H2O <=> AMP + Diphosphate + GMP + L-Glutamate (R01231, EC 6.3.5.2). Catalysed by GMP synthase (glutamine-hydrolysing): guaA.
Step 3: GMP <=> GDP. ATP + GMP <=> ADP + GDP (R00332, EC 2.7.4.8). Catalysed by guanylate kinase: AD017_24675.
Step 4: GDP <=> GTP. ATP + GDP <=> ADP + GTP (R00330, EC 2.7.4.6). Catalysed by nucleoside-diphosphate kinase: AD017_21000.

## Adenine ribonucleotide biosynthesis, IMP => ADP,ATP (module M00049, complete in this genome)
Step 1: IMP => N6-(1,2-Dicarboxyethyl)-AMP. GTP + IMP + L-Aspartate <=> GDP + Orthophosphate + N6-(1,2-Dicarboxyethyl)-AMP (R01135, EC 6.3.4.4). Catalysed by adenylosuccinate synthase: AD017_14245.
Step 2: N6-(1,2-Dicarboxyethyl)-AMP => AMP. N6-(1,2-Dicarboxyethyl)-AMP <=> Fumarate + AMP (R01083, EC 4.3.2.2). Catalysed by adenylosuccinate lyase: AD017_11355.
Step 3: AMP <=> ADP. ATP + AMP <=> 2 ADP (R00127, EC 2.7.4.3). Catalysed by adenylate kinase: AD017_17315.
Step 4: ADP <=> ATP. ATP + NDP <=> ADP + Nucleoside triphosphate (R00331, EC 2.7.4.6). Catalysed by nucleoside-diphosphate kinase: AD017_21000.

## Deoxyribonucleotide biosynthesis, ADP/GDP/CDP/UDP => dATP/dGTP/dCTP/dUTP (module M00053, complete in this genome)
Step 1: ADP => dADP. dADP + Thioredoxin disulfide + H2O <=> Thioredoxin + ADP (R02017, EC 1.17.4.1). Catalysed by ribonucleoside-diphosphate reductase alpha chain: AD017_05035, AD017_16040; ribonucleoside-diphosphate reductase beta chain: AD017_01180, AD017_16035, AD017_17065.
Step 2: dADP <=> dATP. ATP + dADP <=> ADP + dATP (R01137, EC 2.7.4.6). Catalysed by nucleoside-diphosphate kinase: AD017_21000.
Step 3: New starting compound: GDP => dGDP. dGDP + Thioredoxin disulfide + H2O <=> GDP + Thioredoxin (R02019, EC 1.17.4.1). Catalysed by ribonucleoside-diphosphate reductase alpha chain: AD017_05035, AD017_16040; ribonucleoside-diphosphate reductase beta chain: AD017_01180, AD017_16035, AD017_17065.
Step 4: dGDP <=> dGTP. ATP + dGDP <=> ADP + dGTP (R01857, EC 2.7.4.6). Catalysed by nucleoside-diphosphate kinase: AD017_21000.
Step 5: New starting compound: CDP => dCDP. dCDP + Thioredoxin disulfide + H2O <=> Thioredoxin + CDP (R02024, EC 1.17.4.1). Catalysed by ribonucleoside-diphosphate reductase alpha chain: AD017_05035, AD017_16040; ribonucleoside-diphosphate reductase beta chain: AD017_01180, AD017_16035, AD017_17065.
Step 6: dCDP => dCTP. ATP + dCDP <=> ADP + dCTP (R02326, EC 2.7.4.6). Catalysed by nucleoside-diphosphate kinase: AD017_21000.
Step 7: New starting compound: UDP => dUDP. dUDP + Thioredoxin disulfide + H2O <=> Thioredoxin + UDP (R02018, EC 1.17.4.1). Catalysed by ribonucleoside-diphosphate reductase alpha chain: AD017_05035, AD017_16040; ribonucleoside-diphosphate reductase beta chain: AD017_01180, AD017_16035, AD017_17065.
Step 8: dUDP => dUTP. ATP + dUDP <=> ADP + dUTP (R02331, EC 2.7.4.6). Catalysed by nucleoside-diphosphate kinase: AD017_21000.

## Adenine ribonucleotide degradation, AMP => Urate (module M00958, partly present)
Step 1: AMP => IMP. Reaction R00181. No gene is listed for this step.
Step 2: IMP => Inosine. IMP + H2O <=> Inosine + Orthophosphate (R01126, EC 3.1.3.5). Catalysed by 5'-nucleotidase: AD017_07245; 5'-nucleotidase: AD017_19970; 5'/3'-nucleotidase: AD017_14860.
Step 3: From the substrate of step 1: AMP => Adenosine. AMP + H2O <=> Adenosine + Orthophosphate (R00183, EC 3.1.3.5). Catalysed by 5'-nucleotidase: AD017_07245; 5'-nucleotidase: AD017_19970; 5'/3'-nucleotidase: AD017_14860.
Step 4: Adenosine => Inosine. Adenosine + H2O <=> Inosine + Ammonia (R01560, EC 3.5.4.4). Catalysed by adenosine deaminase: AD017_17855; purine-nucleoside/S-methyl-5'-thioadenosine phosphorylase / adenosine deaminase: AD017_02770.
Step 5: Inosine <=> Hypoxanthine. Inosine + Orthophosphate <=> Hypoxanthine + alpha-D-Ribose 1-phosphate (R01863, EC 2.4.2.1). Catalysed by purine-nucleoside phosphorylase: AD017_17890; purine-nucleoside/S-methyl-5'-thioadenosine phosphorylase / adenosine deaminase: AD017_02770.
Step 6: Hypoxanthine => Xanthine. Hypoxanthine + NAD+ + H2O <=> Xanthine + NADH + H+ (R01768, EC 1.17.1.4). Catalysed by xanthine dehydrogenase YagR molybdenum-binding subunit: AD017_25275; xanthine dehydrogenase YagS FAD-binding subunit: AD017_25280.
Step 7: Xanthine => Urate. Xanthine + NAD+ + H2O <=> Urate + NADH + H+ (R02103, EC 1.17.1.4). Catalysed by xanthine dehydrogenase YagR molybdenum-binding subunit: AD017_25275; xanthine dehydrogenase YagS FAD-binding subunit: AD017_25280.

## Purine degradation, xanthine => urea (module M00546, partly present)
Step 1: Xanthine => Urate. Reaction R02103 (AD017_25275, AD017_25280), as in step 7 of module M00958.
Step 2: Urate => 5-Hydroxyisourate. Urate + Oxygen + H2O <=> 5-Hydroxyisourate + Hydrogen peroxide (R02106, EC 1.7.3.3). Catalysed by urate oxidase: AD017_00600.
Step 3: 5-Hydroxyisourate => 5-Hydroxy-2-oxo-4-ureido-2,5-dihydro-1H-imidazole-5-carboxylate. 5-Hydroxyisourate + H2O <=> 5-Hydroxy-2-oxo-4-ureido-2,5-dihydro-1H-imidazole-5-carboxylate (R06601, EC 3.5.2.17). Catalysed by 5-hydroxyisourate hydrolase: AD017_00595.
Step 4: 5-Hydroxy-2-oxo-4-ureido-2,5-dihydro-1H-imidazole-5-carboxylate => (S)-Allantoin. 5-Hydroxy-2-oxo-4-ureido-2,5-dihydro-1H-imidazole-5-carboxylate <=> (S)-Allantoin + CO2 (R06604, EC 4.1.1.97). Catalysed by 2-oxo-4-hydroxy-4-carboxy-5-ureidoimidazoline decarboxylase: AD017_00590.
Step 5: (S)-Allantoin <=> Allantoate. (S)-Allantoin + H2O <=> Allantoate (R02425, EC 3.5.2.5). Catalysed by allantoinase: AD017_25215.
Step 6: Allantoate <=> Urea. Reaction R02422. No gene is listed for this step.

## Guanine ribonucleotide degradation, GMP => Urate (module M00959, partly present)
Step 1: GMP => Guanosine. GMP + H2O <=> Guanosine + Orthophosphate (R01227, EC 3.1.3.5). Catalysed by 5'-nucleotidase: AD017_07245; 5'-nucleotidase: AD017_19970; 5'/3'-nucleotidase: AD017_14860.
Step 2: Guanosine <=> Guanine. Guanosine + Orthophosphate <=> Guanine + alpha-D-Ribose 1-phosphate (R02147, EC 2.4.2.1). Catalysed by purine-nucleoside phosphorylase: AD017_17890; purine-nucleoside/S-methyl-5'-thioadenosine phosphorylase / adenosine deaminase: AD017_02770.
Step 3: Guanine => Xanthine. Reaction R01676. No gene is listed for this step.
Step 4: Xanthine => Urate. Reaction R02103 (AD017_25275, AD017_25280), as in step 7 of module M00958.

## Further reactions
* D-Ribose 5-phosphate => 5-Phospho-alpha-D-ribose 1-diphosphate. ATP + D-Ribose 5-phosphate <=> AMP + 5-Phospho-alpha-D-ribose 1-diphosphate (R01049, EC 2.7.6.1). Catalysed by ribose-phosphate pyrophosphokinase: AD017_09760.
* 1-(5'-Phosphoribosyl)-5-amino-4-imidazolecarboxamide <=> 5-Amino-4-imidazolecarboxyamide. 1-(5'-Phosphoribosyl)-5-amino-4-imidazolecarboxamide + Diphosphate <=> 5-Amino-4-imidazolecarboxyamide + 5-Phospho-alpha-D-ribose 1-diphosphate (R04378, EC 2.4.2.7). Catalysed by adenine phosphoribosyltransferase: AD017_24435.
* AMP => Adenine. AMP + H2O <=> Adenine + D-Ribose 5-phosphate (R00182, EC 3.2.2.4). Catalysed by AMP nucleosidase: AD017_01870.
* Adenine => Hypoxanthine. Adenine + H2O <=> Hypoxanthine + Ammonia (R01244, EC 3.5.4.2). Catalysed by adenine deaminase: AD017_14170.
* Hypoxanthine => IMP. IMP + Diphosphate <=> Hypoxanthine + 5-Phospho-alpha-D-ribose 1-diphosphate (R01132, EC 2.4.2.8). Catalysed by hypoxanthine phosphoribosyltransferase: AD017_14910.
* Adenine <=> Deoxyadenosine. Deoxyadenosine + Orthophosphate <=> Adenine + 2-Deoxy-D-ribose 1-phosphate (R02557, EC 2.4.2.1). Catalysed by purine-nucleoside phosphorylase: AD017_17890.
* dAMP <=> dADP. ATP + dAMP <=> ADP + dADP (R01547, EC 2.7.4.3). Catalysed by adenylate kinase: AD017_17315.
* dAMP <=> Deoxyadenosine. dAMP + H2O <=> Deoxyadenosine + Orthophosphate (R02088, EC 3.1.3.5). Catalysed by 5'-nucleotidase: AD017_07245; 5'-nucleotidase: AD017_19970; 5'/3'-nucleotidase: AD017_14860.
* Deoxyadenosine => Deoxyinosine. Deoxyadenosine + H2O <=> Deoxyinosine + Ammonia (R02556, EC 3.5.4.4). Catalysed by adenosine deaminase: AD017_17855.
* Deoxyinosine <=> Hypoxanthine. Deoxyinosine + Orthophosphate <=> Hypoxanthine + 2-Deoxy-D-ribose 1-phosphate (R02748, EC 2.4.2.1). Catalysed by purine-nucleoside phosphorylase: AD017_17890.
* AMP <=> Adenine. AMP + Diphosphate <=> Adenine + 5-Phospho-alpha-D-ribose 1-diphosphate (R00190, EC 2.4.2.7). Catalysed by adenine phosphoribosyltransferase: AD017_24435.
* Inosine => Hypoxanthine. Inosine + H2O <=> Hypoxanthine + D-Ribose (R01770, EC 3.2.2.2). Catalysed by inosine/uridine nucleosidase: rihB (AD017_02935).
* Adenosine <=> AMP. ATP + Adenosine <=> ADP + AMP (R00185, EC 2.7.1.20). Catalysed by adenosine kinase: AD017_22790.
* Adenosine <=> Adenine. Adenosine + Orthophosphate <=> Adenine + alpha-D-Ribose 1-phosphate (R01561, EC 2.4.2.1). Catalysed by purine-nucleoside phosphorylase: AD017_17890; purine-nucleoside/S-methyl-5'-thioadenosine phosphorylase / adenosine deaminase: AD017_02770.
* Xanthine => Xanthosine 5'-phosphate. Xanthosine 5'-phosphate + Diphosphate <=> Xanthine + 5-Phospho-alpha-D-ribose 1-diphosphate (R02142, EC 2.4.2.8). Catalysed by hypoxanthine phosphoribosyltransferase: AD017_14910.
* Xanthosine 5'-phosphate => Xanthosine. Xanthosine 5'-phosphate + H2O <=> Xanthosine + Orthophosphate (R02719, EC 3.1.3.5). Catalysed by 5'-nucleotidase: AD017_07245; 5'-nucleotidase: AD017_19970; 5'/3'-nucleotidase: AD017_14860.
* Xanthosine <=> Xanthine. Xanthosine + Orthophosphate <=> Xanthine + alpha-D-Ribose 1-phosphate (R02297, EC 2.4.2.1). Catalysed by purine-nucleoside phosphorylase: AD017_17890.
* (S)-Allantoin <=> (R)(-)-Allantoin (R03925, EC 5.1.99.3). Catalysed by allantoin racemase: AD017_25210.
* (S)-Ureidoglycine => (S)-Ureidoglycolate. (S)-Ureidoglycine + H2O <=> (S)-Ureidoglycolate + Ammonia (R05554, EC 3.5.3.26). Catalysed by (S)-ureidoglycine aminohydrolase: AD017_18595.
* Urea => HCO3- + Ammonia. Urea + 2 H2O <=> HCO3- + 2 Ammonia (R13420, EC 3.5.1.5). Catalysed by urease subunit alpha: ureC (AD017_00435); urease subunit beta: AD017_00430; urease subunit gamma: AD017_00425.
* ADP => P1,P4-Bis(5'-adenosyl)tetraphosphate. ADP + ATP <=> Orthophosphate + P1,P4-Bis(5'-adenosyl)tetraphosphate (R00126, EC 2.7.7.53). Catalysed by ATP adenylyltransferase: AD017_24245.
* ATP => 3',5'-Cyclic AMP. ATP <=> 3',5'-Cyclic AMP + Diphosphate (R00089, EC 4.6.1.1). Catalysed by adenylate cyclase: AD017_14690, AD017_24960.
* 3',5'-Cyclic AMP => AMP. 3',5'-Cyclic AMP + H2O <=> AMP (R00191, EC 3.1.4.53). Catalysed by 3',5'-cyclic-AMP phosphodiesterase: AD017_01360.
* GMP => IMP. IMP + Ammonia + NADP+ <=> GMP + NADPH + H+ (R01134, EC 1.7.1.7). Catalysed by GMP reductase: AD017_09385.
* Guanine => GMP. GMP + Diphosphate <=> Guanine + 5-Phospho-alpha-D-ribose 1-diphosphate (R01229, EC 2.4.2.8). Catalysed by hypoxanthine phosphoribosyltransferase: AD017_14910.
* dGTP => dGMP. dGTP + H2O <=> dGMP + Diphosphate (R01855, EC 3.6.1.-). Catalysed by XTP/dITP diphosphohydrolase: AD017_07190.
* dGMP <=> Deoxyguanosine. dGMP + H2O <=> Deoxyguanosine + Orthophosphate (R01968, EC 3.1.3.5). Catalysed by 5'-nucleotidase: AD017_07245; 5'-nucleotidase: AD017_19970; 5'/3'-nucleotidase: AD017_14860.
* dGMP <=> dGDP. ATP + dGMP <=> ADP + dGDP (R02090, EC 2.7.4.8). Catalysed by guanylate kinase: AD017_24675.
* N6-Succino-2-amino-2'-deoxyadenylate => dZMP. N6-Succino-2-amino-2'-deoxyadenylate <=> dZMP + Fumarate (R12851, EC 4.3.2.2). Catalysed by adenylosuccinate lyase: AD017_11355.
* dZMP => dZDP. dZMP + ATP <=> dZDP + ADP (R12852, EC 2.7.4.8). Catalysed by guanylate kinase: AD017_24675.
* dZDP => dZTP. dZDP + ATP <=> dZTP + ADP (R12853, EC 2.7.4.6). Catalysed by nucleoside-diphosphate kinase: AD017_21000.
* Deoxyguanosine <=> Guanine. Deoxyguanosine + Orthophosphate <=> Guanine + 2-Deoxy-D-ribose 1-phosphate (R01969, EC 2.4.2.1). Catalysed by purine-nucleoside phosphorylase: AD017_17890.
* dGTP => Deoxyguanosine. dGTP + H2O <=> Deoxyguanosine + Triphosphate (R01856, EC 3.1.5.1). Catalysed by dGTPase: AD017_21690.
* GTP => Guanosine 3'-diphosphate 5'-triphosphate. ATP + GTP <=> AMP + Guanosine 3'-diphosphate 5'-triphosphate (R00429, EC 2.7.6.5). Catalysed by GTP diphosphokinase / guanosine-3',5'-bis(diphosphate) 3'-diphosphatase: AD017_24440.
* Guanosine 3'-diphosphate 5'-triphosphate <=> Guanosine 3',5'-bis(diphosphate). Guanosine 3'-diphosphate 5'-triphosphate + H2O <=> Guanosine 3',5'-bis(diphosphate) + Orthophosphate (R03409, EC 3.6.1.11, 3.6.1.40). Catalysed by exopolyphosphatase / guanosine-5'-triphosphate,3'-diphosphate pyrophosphatase: AD017_09580, AD017_16455.
* Guanosine 3',5'-bis(diphosphate) <=> GDP. Guanosine 3',5'-bis(diphosphate) + H2O <=> GDP + Diphosphate (R00336, EC 3.1.7.2). Catalysed by GTP diphosphokinase / guanosine-3',5'-bis(diphosphate) 3'-diphosphatase: AD017_24440.
* GTP => 3',5'-Cyclic GMP. GTP <=> 3',5'-Cyclic GMP + Diphosphate (R00434, EC 4.6.1.1). Catalysed by adenylate cyclase: AD017_14690, AD017_24960.
* IDP <=> ITP. ATP + IDP <=> ADP + ITP (R00722, EC 2.7.4.6). Catalysed by nucleoside-diphosphate kinase: AD017_21000.
* ITP => IMP. ITP + H2O <=> IMP + Diphosphate (R00720, EC 3.6.1.66). Catalysed by XTP/dITP diphosphohydrolase: AD017_07190.
* alpha-D-Ribose 1-phosphate <=> D-Ribose 5-phosphate (R01057, EC 5.4.2.2). Catalysed by phosphoglucomutase: AD017_28145.
* XTP => Xanthosine 5'-phosphate. XTP + H2O <=> Xanthosine 5'-phosphate + Diphosphate (R02720, EC 3.6.1.66). Catalysed by XTP/dITP diphosphohydrolase: AD017_07190.
* dIDP <=> dITP. ATP + dIDP <=> ADP + dITP (R03530, EC 2.7.4.6). Catalysed by nucleoside-diphosphate kinase: AD017_21000.
* dITP => 2'-Deoxyinosine 5'-phosphate. dITP + H2O <=> 2'-Deoxyinosine 5'-phosphate + Diphosphate (R03531, EC 3.6.1.66). Catalysed by XTP/dITP diphosphohydrolase: AD017_07190.
* 3'-AMP => Adenosine. 3'-AMP + H2O <=> Adenosine + Orthophosphate (R01562, EC 3.1.3.6). Catalysed by 5'/3'-nucleotidase: AD017_14860.
* Guanosine 3'-phosphate => Guanosine. Guanosine 3'-phosphate + H2O <=> Guanosine + Orthophosphate (R02148, EC 3.1.3.6). Catalysed by 5'/3'-nucleotidase: AD017_14860.
* Sulfate => Adenylyl sulfate. ATP + Sulfate <=> Diphosphate + Adenylyl sulfate (R00529, EC 2.7.7.4). Catalysed by sulfate adenylyltransferase subunit 1: AD017_21530; sulfate adenylyltransferase subunit 2: AD017_21535.
* Adenylyl sulfate => P1,P4-Bis(5'-adenosyl)tetraphosphate. Adenylyl sulfate + ATP <=> Sulfate + P1,P4-Bis(5'-adenosyl)tetraphosphate (R01618, EC 2.7.7.53). Catalysed by ATP adenylyltransferase: AD017_24245.

## Modules complete in this genome
* De novo purine biosynthesis, PRPP + glutamine => IMP (M00048)
* Adenine ribonucleotide biosynthesis, IMP => ADP,ATP (M00049)
* Guanine ribonucleotide biosynthesis, IMP => GDP,GTP (M00050)
* Deoxyribonucleotide biosynthesis, ADP/GDP/CDP/UDP => dATP/dGTP/dCTP/dUTP (M00053)
* PRPP biosynthesis, ribose-5P => PRPP (M00005)
